Urea degradation in Micromonospora parathelypteridis

Class: Nitrogen metabolism. Proteins placed by automatic annotation (unreviewed entries).

Sub-pathway: CO(2) and NH(3) from urea (urease route)
Step 1 of 1: urease (EC 3.5.1.5). Genes: ureA (HNR20_000217, A0A840VFV0), ureC (HNR20_000215, A0A840VT14), ureB (HNR20_000216, A0A840VXE4)
  urea + 2 H2O + H(+) = hydrogencarbonate + 2 NH4(+) [RHEA:20557]
